Urea degradation in Sporosarcina newyorkensis

Class: Nitrogen metabolism. Proteins placed by automatic annotation (unreviewed entries).

Sub-pathway: CO(2) and NH(3) from urea (urease route)
Step 1 of 1: urease (EC 3.5.1.5). Genes: ureB (SAMN04244570_3227, A0A1T4YPG5), ureA (SAMN04244570_3228, A0A1T4YPX2), ureC (SAMN04244570_3226, A0A1T4YQT8)
  urea + 2 H2O + H(+) = hydrogencarbonate + 2 NH4(+) [RHEA:20557]
